Valine, leucine, and isoleucine metabolism in Clostridioides difficile ERR2221219
Subsystem of AGORA2 Clostridioides difficile ERR2221219, a genome-scale metabolic model of Clostridioides difficile ERR2221219, version 2.01. It holds 18 reactions and 5 genes.

- (S)-3-Hydroxyisobutyryl-CoA + H2O -> 3-hydroxy-2-methylpropanoate + CoA + H+ in the cytosol. 3-hydroxyisobutyryl-CoA hydrolase (EC 3.1.2.4), no gene assigned. MetaNetX MNXR32754.
- 3-hydroxy-2-methylpropanoate + NAD+ -> H+ + (S)-Methylmalonate semialdehyde + NADH in the cytosol. 3-hydroxyisobutyrate dehydrogenase (EC 1.1.1.31), no gene assigned.
- CoA + (S)-Methylmalonate semialdehyde + NAD+ -> CO2 + NADH + Propanoyl-CoA in the cytosol. (S)-Methylmalonate semialdehyde:NAD+ oxidoreductase (CoA-propanoylating) (EC 1.2.1.27), no gene assigned.
- 2-Oxoglutarate + L-isoleucine <-> 3-methyl-2-oxopentanoate + L-glutamate in the cytosol. Isoleucine Transaminase (EC 2.6.1.42), no gene assigned. Rhea 24804; KEGG R02199; MetaNetX MNXR96228.
- 3-methyl-2-oxopentanoate + CoA + NAD+ -> 2-methylbutanoyl-CoA(4-) + CO2 + NADH in the cytosol. 2-oxoisovalerate dehydrogenase (acylating; 3-methyl-2-oxopentanoate) (EC 1.2.1.25), no gene assigned. MetaNetX MNXR79602.
- 2-methylbutanoyl-CoA(4-) + FAD <-> 2-methylcrotonoyl-CoA(4-) + FADH2 in the cytosol. (S)-2-methylbutanoyl-coa[c]:acceptor 2,3-oxidoreductase (EC 1.3.8.1, 1.3.8.7, 1.3.99.12), no gene assigned. MetaNetX MNXR81481.
- 2 2-methylbutanoyl-CoA(4-) + O2 -> 2 2-methylcrotonoyl-CoA(4-) + 2 H2O in the cytosol. (S)-2-methylbutanoyl-CoA:oxygen 2,3-oxidoreductase (EC 1.3.8.1), encoded by ERR2221219.contigs.RAST.CDS.1410 or ERR2221219.contigs.RAST.CDS.2736. MetaNetX MNXR79601.
- 2-Oxoglutarate + L-leucine <-> 4-methyl-2-oxopentanoate + L-glutamate in the cytosol. Leucine Transaminase (EC 2.6.1.42, 2.6.1.6, 2.6.1.67), no gene assigned. Rhea 18324; KEGG R01090; MetaNetX MNXR96229.
- 4-methyl-2-oxopentanoate + CoA + NAD+ <-> CO2 + Isovaleryl-CoA + NADH in the cytosol. 2-oxoisovalerate dehydrogenase (acylating; 4-methyl-2-oxopentaoate) (EC 1.2.1.25), no gene assigned. MetaNetX MNXR3955.
- 2-Oxoglutarate + L-valine <-> 3-methyl-2-oxobutanoate + L-glutamate in the cytosol. Valine Transaminase (EC 2.6.1.42, 2.6.1.6), no gene assigned. KEGG R01214; MetaNetX MNXR96230.
- 3-methyl-2-oxobutanoate + CoA + NAD+ -> CO2 + isobutyryl-CoA(4-) + NADH in the cytosol. 2-oxoisovalerate dehydrogenase (acylating; 3-methyl-2-oxobutanoate) (EC 1.2.1.25), no gene assigned.
- 2 isobutyryl-CoA(4-) + O2 -> 2 2-Methylprop-2-enoyl-CoA + 2 H2O in the cytosol. acyl-CoA dehydrogenase (Isobutiryl-CoA) (EC 1.3.8.1), encoded by ERR2221219.contigs.RAST.CDS.1410 or ERR2221219.contigs.RAST.CDS.2736. MetaNetX MNXR428.
- 2 H2O + 3 L-leucine -> CO2 + 2 Isocaproate + Isovalerate, 3-Methylbutanoate + 3 Ammonium in the cytosol. Leucine oxidation by gut bacteria, no gene assigned.
- H2O + L-leucine + NAD+ -> 4-methyl-2-oxopentanoate + H+ + NADH + Ammonium in the cytosol. L-leucine:NAD+ oxidoreductase(deaminating) irreversible, no gene assigned.
- H2O + L-isoleucine + NAD+ -> 3-methyl-2-oxopentanoate + H+ + NADH + Ammonium in the cytosol. ile-L[c]:nad[c]+ oxidoreductase(deaminating) irreversible, no gene assigned.
- 2-methylacetoacetyl-CoA(4-) + CoA -> Acetyl-CoA + Propanoyl-CoA in the cytosol. 2-Methylacetyl-CoA thiolase (EC 2.3.1.16), encoded by ERR2221219.contigs.RAST.CDS.2735. MetaNetX MNXR342.
- Acetoacetate + Succinyl-CoA <-> Acetoacetyl-CoA + Succinate in the cytosol. 3-oxoacid CoA-transferase (Succinyl-CoA: acetoacetate) (EC 2.8.3.5), encoded by ERR2221219.contigs.RAST.CDS.2742 and ERR2221219.contigs.RAST.CDS.2741. MetaNetX MNXR3946.
- 4 H2O + 5 L-valine -> CO2 + H+ + 6 Isobutyrate, 2-Methylpropanoate + 5 Ammonium in the cytosol. Valine oxidation by gut bacteria, no gene assigned.